Cell cycle organisation > DNA replication > endoreduplication
Brachypodium distachyon, MapMan bin assignment (PLAZA 5.0)

Identifier: 13.2.6
Parent bin: Cell cycle organisation > DNA replication
Child terms with annotated genes: Cell cycle organisation > DNA replication > endoreduplication > somatic DNA topoisomerase VI complex (2)

Cell cycle organisation > DNA replication > endoreduplication > somatic DNA topoisomerase VI complex (2):
LOC100839132, LOC100844704
